# Nitrotoluene degradation - Shewanella khirikhana
KEGG pathway skh00633
Organism: Shewanella khirikhana (Prokaryotes > Bacteria > other Gammaproteobacteria > Shewanella)
Derived from the reference map by orthology, which does not show that the pathway is active here.
Class: Metabolism > Xenobiotics biodegradation and metabolism

[Reactions]
  Trinitrotoluene => 4-Hydroxylamino-2,6-dinitrotoluene. Trinitrotoluene + 2 NADPH + 2 H+ <=> 4-Hydroxylamino-2,6-dinitrotoluene + 2 NADP+ + H2O (R08014, EC 1.-.-.-). Catalysed by nitroreductase / dihydropteridine reductase: nfnB (STH12_02814); N-ethylmaleimide reductase: nemA_1 (STH12_02182), nemA_2 (STH12_04216).
  Trinitrotoluene => 4-Hydroxylamino-2,6-dinitrotoluene. Trinitrotoluene + 2 NADH + 2 H+ <=> 4-Hydroxylamino-2,6-dinitrotoluene + 2 NAD+ + H2O (R08017, EC 1.-.-.-). Catalysed by nitroreductase / dihydropteridine reductase: nfnB; N-ethylmaleimide reductase: nemA_1, nemA_2.
  Trinitrotoluene => 2-Hydroxylamino-4,6-dinitrotoluene. Trinitrotoluene + 2 NADH + 2 H+ <=> 2-Hydroxylamino-4,6-dinitrotoluene + 2 NAD+ + H2O (R08042, EC 1.-.-.-). Catalysed by nitroreductase / dihydropteridine reductase: nfnB; N-ethylmaleimide reductase: nemA_1, nemA_2.
